A KEGG organism pathway
Organism: Bradyrhizobium lupini (Prokaryotes > Bacteria > Alphaproteobacteria > Bradyrhizobium)
Genes are placed on KEGG's reference pathway by orthology. The organism may not use every step.
Only part of this genome's gene assignments is listed here.

Reactions
- 5-Carboxy-2-pentenoyl-CoA => (3S)-3-Hydroxyadipyl-CoA. 5-Carboxy-2-pentenoyl-CoA + H2O <=> (3S)-3-Hydroxyadipyl-CoA (R06942, EC 4.2.1.17). Catalysed by enoyl-CoA hydratase: AB3L03_06530.
- Cyclohexyl isocyanide => N-Cyclohexylformamide. N-Cyclohexylformamide <=> Cyclohexyl isocyanide + H2O (R05771, EC 4.2.1.103). Catalysed by cyclohexyl-isocyanide hydratase: AB3L03_01535.

Name of this pathway: Caprolactam degradation - Bradyrhizobium lupini
KEGG pathway blup00930
Class: Metabolism > Xenobiotics biodegradation and metabolism
